A KEGG organism pathway
Organism: Campylobacter corcagiensis (Prokaryotes > Bacteria > Campylobacterota > Campylobacter)
Derived from the reference map by orthology, which does not show that the pathway is active here.

Reaction sequence 1 (genes listed for only part of it):
(1) UDP-N-acetyl-alpha-D-glucosamine => UDP-3-O-(3-hydroxytetradecanoyl)-N-acetylglucosamine. (3R)-3-Hydroxytetradecanoyl-[acyl-carrier protein] + UDP-N-acetyl-alpha-D-glucosamine <=> Acyl-carrier protein + UDP-3-O-(3-hydroxytetradecanoyl)-N-acetylglucosamine (R04567, EC 2.3.1.129). Catalysed by UDP-N-acetylglucosamine acyltransferase: lpxA (CCORG_0145).
(2) UDP-3-O-(3-hydroxytetradecanoyl)-N-acetylglucosamine => UDP-3-O-(3-hydroxytetradecanoyl)-D-glucosamine. UDP-3-O-(3-hydroxytetradecanoyl)-N-acetylglucosamine + H2O <=> UDP-3-O-(3-hydroxytetradecanoyl)-D-glucosamine + Acetate (R04587, EC 3.5.1.108). Catalysed by UDP-3-O-[3-hydroxymyristoyl] N-acetylglucosamine deacetylase: lpxC (CCORG_0413).
(3) UDP-3-O-(3-hydroxytetradecanoyl)-D-glucosamine => UDP-2,3-bis(3-hydroxytetradecanoyl)glucosamine. UDP-3-O-(3-hydroxytetradecanoyl)-D-glucosamine + (3R)-3-Hydroxytetradecanoyl-[acyl-carrier protein] <=> UDP-2,3-bis(3-hydroxytetradecanoyl)glucosamine + Acyl-carrier protein (R04550, EC 2.3.1.191). Catalysed by UDP-3-O-[3-hydroxymyristoyl] glucosamine N-acyltransferase: lpxD (CCORG_0816).
(4) UDP-2,3-bis(3-hydroxytetradecanoyl)glucosamine => Lipid X. UDP-2,3-bis(3-hydroxytetradecanoyl)glucosamine + H2O <=> UMP + Lipid X (R04549, EC 3.6.1.54). Catalysed by UDP-2,3-diacylglucosamine hydrolase: CCORG_0183.
(5) UDP-2,3-bis(3-hydroxytetradecanoyl)glucosamine + Lipid X => Lipid A disaccharide. UDP-2,3-bis(3-hydroxytetradecanoyl)glucosamine + Lipid X <=> UDP + Lipid A disaccharide (R04606, EC 2.4.1.182). Catalysed by lipid-A-disaccharide synthase: lpxB (CCORG_0180).
(6) Lipid A disaccharide => 2,3,2'3'-Tetrakis(3-hydroxytetradecanoyl)-D-glucosaminyl-1,6-beta-D-glucosamine 1,4'-bisphosphate. ATP + Lipid A disaccharide <=> ADP + 2,3,2'3'-Tetrakis(3-hydroxytetradecanoyl)-D-glucosaminyl-1,6-beta-D-glucosamine 1,4'-bisphosphate (R04657, EC 2.7.1.130). Catalysed by tetraacyldisaccharide 4'-kinase: lpxK (CCORG_1013).
(7) 2,3,2'3'-Tetrakis(3-hydroxytetradecanoyl)-D-glucosaminyl-1,6-beta-D-glucosamine 1,4'-bisphosphate => 3-Deoxy-D-manno-octulosonyl-lipid IV(A). 2,3,2'3'-Tetrakis(3-hydroxytetradecanoyl)-D-glucosaminyl-1,6-beta-D-glucosamine 1,4'-bisphosphate + CMP-3-deoxy-D-manno-octulosonate <=> 3-Deoxy-D-manno-octulosonyl-lipid IV(A) + CMP (R04658, EC 2.4.99.12). Catalysed by 3-deoxy-D-manno-octulosonic-acid transferase: kdtA (CCORG_0530).
(8) 3-Deoxy-D-manno-octulosonyl-lipid IV(A) => KDO2-lipid IVA. 3-Deoxy-D-manno-octulosonyl-lipid IV(A) + CMP-3-deoxy-D-manno-octulosonate <=> KDO2-lipid IVA + CMP (R05074, EC 2.4.99.13). Catalysed by 3-deoxy-D-manno-octulosonic-acid transferase: kdtA.
(9) KDO2-lipid IVA => Lauroyl-KDO2-lipid IV(A). Dodecanoyl-[acyl-carrier protein] + KDO2-lipid IVA <=> Lauroyl-KDO2-lipid IV(A) + Acyl-carrier protein (R05146, EC 2.3.1.241). Catalysed by Kdo2-lipid IVA lauroyltransferase/acyltransferase: waaM (CCORG_1226).
(10) Lauroyl-KDO2-lipid IV(A) => KDO2-lipid A. Reaction R05075. No gene is listed for this step.

Further reactions:
* D-Arabinose 5-phosphate => 3-Deoxy-D-manno-octulosonate 8-phosphate. 3-Deoxy-D-manno-octulosonate 8-phosphate + Orthophosphate <=> Phosphoenolpyruvate + D-Arabinose 5-phosphate + H2O (R03254, EC 2.5.1.55). Catalysed by 2-dehydro-3-deoxyphosphooctonate aldolase (KDO 8-P synthase): kdsA (CCORG_0328).
* 3-Deoxy-D-manno-octulosonate 8-phosphate => 3-Deoxy-D-manno-octulosonate. 3-Deoxy-D-manno-octulosonate 8-phosphate + H2O <=> 3-Deoxy-D-manno-octulosonate + Orthophosphate (R03350, EC 3.1.3.45). Catalysed by 3-deoxy-D-manno-octulosonate 8-phosphate phosphatase (KDO 8-P phosphatase): kdsC (CCORG_0583).
* 3-Deoxy-D-manno-octulosonate => CMP-3-deoxy-D-manno-octulosonate. CTP + 3-Deoxy-D-manno-octulosonate <=> Diphosphate + CMP-3-deoxy-D-manno-octulosonate (R03351, EC 2.7.7.38). Catalysed by 3-deoxy-manno-octulosonate cytidylyltransferase (CMP-KDO synthetase): kdsB (CCORG_1017).
* Sedoheptulose 7-phosphate <=> D-glycero-beta-D-manno-Heptose 7-phosphate (R05645, EC 5.3.1.28). Catalysed by D-sedoheptulose 7-phosphate isomerase: gmhA (CCORG_1237).
* D-glycero-beta-D-manno-Heptose 7-phosphate => D-glycero-beta-D-manno-Heptose 1,7-bisphosphate. ATP + D-glycero-beta-D-manno-Heptose 7-phosphate <=> ADP + D-glycero-beta-D-manno-Heptose 1,7-bisphosphate (R05646, EC 2.7.1.167). Catalysed by D-beta-D-heptose 7-phosphate kinase / D-beta-D-heptose 1-phosphate adenosyltransferase: waaE (CCORG_1238).
* D-glycero-beta-D-manno-Heptose 1,7-bisphosphate => D-glycero-beta-D-manno-Heptose 1-phosphate. D-glycero-beta-D-manno-Heptose 1,7-bisphosphate + H2O <=> D-glycero-beta-D-manno-Heptose 1-phosphate + Orthophosphate (R05647, EC 3.1.3.82). Catalysed by D-glycero-D-manno-heptose 1,7-bisphosphate phosphatase: gmhB (CCORG_1240).
* D-glycero-beta-D-manno-Heptose 1-phosphate => ADP-D-glycero-beta-D-manno-heptose. ATP + D-glycero-beta-D-manno-Heptose 1-phosphate <=> Diphosphate + ADP-D-glycero-beta-D-manno-heptose (R05644, EC 2.7.7.70). Catalysed by D-beta-D-heptose 7-phosphate kinase / D-beta-D-heptose 1-phosphate adenosyltransferase: waaE.
* ADP-D-glycero-beta-D-manno-heptose <=> ADP-L-glycero-beta-D-manno-heptose (R05176, EC 5.1.3.20). Catalysed by ADP-L-glycero-D-manno-heptose 6-epimerase: waaD (CCORG_1239).
* Sedoheptulose 7-phosphate <=> D-glycero-alpha-D-manno-Heptose 7-phosphate (R09769, EC 5.3.1.28). Catalysed by D-sedoheptulose 7-phosphate isomerase: gmhA.
* D-glycero-alpha-D-manno-Heptose 1,7-bisphosphate => D-glycero-alpha-D-manno-Heptose 1-phosphate. D-glycero-alpha-D-manno-Heptose 1,7-bisphosphate + H2O <=> D-glycero-alpha-D-manno-Heptose 1-phosphate + Orthophosphate (R09771, EC 3.1.3.83). Catalysed by D-glycero-D-manno-heptose 1,7-bisphosphate phosphatase: gmhB.
* Octadecanoyl-[acyl-carrier protein] + H. pylori KDO2-lipid IVA <=> Stearoyl-KDO2-lipid IVA + Acyl-carrier protein (R12193, EC 2.3.1.-). Catalysed by Kdo2-lipid IVA lauroyltransferase/acyltransferase: waaM.
* D-Arabinose 5-phosphate <=> D-Ribulose 5-phosphate (R01530, EC 5.3.1.13). Catalysed by arabinose-5-phosphate isomerase: kpsF (CCORG_0021).
* 3-Deoxy-D-manno-octulosonyl-lipid IV(A) + CMP-3-deoxy-D-manno-octulosonate <=> Di[3-deoxy-D-manno-octulosonyl]-lipid IV(A) + CMP (R06285, EC 2.4.99.13). Catalysed by 3-deoxy-D-manno-octulosonic-acid transferase: kdtA.

Other genes on the map:
* waaC (CCORG_1225): heptosyltransferase I [K02841; EC 2.4.99.23]
* waaF (CCORG_1236): heptosyltransferase II [K02843; EC 2.4.99.24]
* waaQ (CCORG_1228): heptosyltransferase III [K02849; EC 2.4.99.25]
* CCORG_1234: glycosyltransferase, family 9 [K02849; EC 2.4.99.25]
* CCORG_1235: glycosyltransferase, family 1 [K02844; EC 2.4.1.-]
* CCORG_1229: putative membrane protein [K02847; EC 2.4.99.26]

Name of this pathway: Lipopolysaccharide biosynthesis - Campylobacter corcagiensis
KEGG pathway ccor00540
Class: Metabolism > Glycan biosynthesis and metabolism

Lipopolysaccharide (LPS) is the major component of the outer membrane of Gram-negative bacteria consisting of three domains: a hydrophobic anchor called lipid A, a non-repeating core oligosaccharide (OS) and a repetitive glycan polymer called O-antigen or O-polysaccharide (O-PS). The enzymes for the biosynthesis of lipid A are well conserved among Gram-negative bacterial species. The core OS connecting lipid A with O-antigen is divided into inner and outer parts. Five core types, K-12 and R1-R4, are identified in Escherichia coli, with the common inner part composed of Kdo (ketodeoxyoctulosonic acid) and Hep (heptose) residues and the outer part made of various sugar residues. O-antigen is the most variable part used for serotyping of pathogenic Escherichia coli, where about 170 types are known. All three domains are involved in toxicity, pathogenicity, antimicrobial resistance and other activities.
